D-glycero-D-manno-heptose 7-phosphate biosynthesis in Bacteroides thetaiotaomicron VPI-5482

Class: Carbohydrate biosynthesis. Proteins placed by automatic annotation (unreviewed entries).

Sub-pathway: D-glycero-alpha-D-manno-heptose 7-phosphate and D-glycero-beta-D-manno-heptose 7-phosphate from sedoheptulose 7-phosphate
Step 1 of 1: D-sedoheptulose-7-phosphate isomerase (EC 5.3.1.28). Genes: gmhA (BT_0475, Q8AAI9)
  2 D-sedoheptulose 7-phosphate = D-glycero-alpha-D-manno-heptose 7-phosphate + D-glycero-beta-D-manno-heptose 7-phosphate [RHEA:27489]
